Organism: Macaca mulatta

Receptors in cell-cell communication lists:
GPR142: listed by ConnectomeDB2025; inferred from the human pair; PMID 15525639
RXFP4: listed by ConnectomeDB2025; inferred from the human pair; PMID 15525639

Ligand: INSL5